Pathway: Adrenergic signaling in cardiomyocytes - Nestor notabilis (Kea)
KEGG pathway nnt04261
Organism: Nestor notabilis (Kea) (Eukaryotes > Animals > Birds > Psittaciformes)
Genes are placed on KEGG's reference pathway by orthology. The organism may not use every step.
Class: Organismal Systems > Circulatory system

## Interactions and regulation (reference wiring, genes placed by orthology)
  Key: -> activation, -| inhibition, => induced expression, =| repressed expression, --- binding, -+- dissociation, ..> indirect effect, -/- lost interaction, ... state change.
  L-Noradrenaline -> 104408574 [ADRB2]
  104408574 [ADRB2] -> GNAS; GNAI2/GNAI1/104411629 [GNAI]
  GNAS -> ADCY1 group (ADCY1, ADCY2, ADCY7, 104413857 [ADCY5])
  ADCY1 group -> RAPGEF4
  RAPGEF4 -> MAPK14 group (MAPK14, 104400700 [P38], 104411368 [P38], 104411495 [P38])
  GNAI2/GNAI1/104411629 [GNAI] -> 104408030 [ERK]; PIK3CG/PIK3R6/PIK3R5
  PIK3CG/PIK3R6/PIK3R5 -> 104404908 [AKT]/104405182 [AKT]/104408229 [AKT]
  L-Adrenaline -> 104408574 [ADRB2]
  Isoproterenol -> 104408574 [ADRB2]
  KCNK2 --- POPDC1/POPDC2/POPDC3
  3',5'-Cyclic AMP -> 104409789 [PKA]; POPDC1/POPDC2/POPDC3
  104409789 [PKA] -> ATP1B1 group (ATP1B1, ATP1B4, ATP1B3, FXYD2, 104409512 [ATP1A]); SLC9A1; KCNE1/104412672 [KCNQ1]/104413387 [KCNQ1]; 104404524 [ATP2B]/104409805 [ATP2B]/104412090 [ATP2B]; SLC8A1/104403526 [SLC8A]; SCN4B; CACNA1D group (CACNA1D, CACNA1S, CACNB2, CACNA2D1, CACNA2D4, CACNG1, CACNG4, CACNG5, 104410749 [CACNA1C], 104413858 [CACNB4], 104411483 [CACNG2], 104413238 [CACNG3]); PLN; CREB1 group (CREB1, ATF2, ATF4, CREB3L1, CREB3L2, CREB5, 104407928 [CREB3], 104413796 [CREB3]) (phosphorylation)
  PLN --- ATP2A2/104409969 [ATP2A]
  PPP2R2A group (PPP2R2A, PPP2R2D, PPP2R2C, PPP2R3C, PPP2R3B, PPP2R5A, PPP2R5E, PPP2R5D, 104400446 [PPP2C], 104400981 [PPP2C], 104404284 [PPP2R2], 104410151 [PPP2R3], 104400170 [PPP2R5]) -| CACNA1D group (dephosphorylation)
  Calcium cation -> CALML4 group (CALML4, 104401120 [CALM], 104403064 [CALM], 104412744 [CALM])
  CALML4 group -> CAMK2D/104402169 [CAMK2]/104412815 [CAMK2]
  CAMK2D/104402169 [CAMK2]/104412815 [CAMK2] -> SCN4B; CACNA1D group (phosphorylation)
  PPP1CB/104400687 [PPP1C]/104400689 [PPP1C] -| CACNA1D group (dephosphorylation)
  Calcium cation --- TNNC1
  TNNC1 --- TNNT2
  TNNT2 -+- ACTA1/104406869 [ACTC1]
  ACTA1/104406869 [ACTC1] --- MYL2 group (MYL2, MYL3, MYL4, 104402814 [MYH6_7])
  PPP1CB/104400687 [PPP1C]/104400689 [PPP1C] -> PLN (dephosphorylation)
  CREM -| BCL2; CREB1 group
  L-Noradrenaline -> ADRA1A/ADRA1B/ADRA1D
  ADRA1A/ADRA1B/ADRA1D -> GNAQ
  GNAQ -> PLCB4/PLCB2/104408755 [PLCB]
  PLCB4/PLCB2/104408755 [PLCB] -> Diacylglycerol; D-myo-Inositol 1,4,5-trisphosphate
  Diacylglycerol -> 104408442 [PRKCA]
  104408442 [PRKCA] -> 104408030 [ERK]
  104408030 [ERK] -> RPS6KA5
  RPS6KA5 -> CREB1 group (phosphorylation)
  L-Adrenaline -> ADRA1A/ADRA1B/ADRA1D
  AGT -> AGTR1/AGTR2
  AGTR1/AGTR2 -> GNAQ
  104410672 [TPM1] group (104410672 [TPM1], 104403220 [TPM2], 104402150 [TPM3], 104407718 [TPM4]) --- ACTA1/104406869 [ACTC1]
  Calcium cation -> 104408442 [PRKCA]

## Genes
  104408574: beta-2 adrenergic receptor-like [K04142]
  GNAS (104408591): guanine nucleotide-binding protein G(s) subunit alpha isoform X1 [K04632]
  ADCY1 (104406517): adenylate cyclase type 1 [K08041; EC 4.6.1.1]
  ADCY2 (104405117): adenylate cyclase type 2 [K08042; EC 4.6.1.1]
  104413857: LOW QUALITY PROTEIN: adenylate cyclase type 5-like [K08045; EC 4.6.1.1]
  ADCY7 (104406202): adenylate cyclase type 7 [K08047; EC 4.6.1.1]
  POPDC1 (104413507): blood vessel epicardial substance [K21108]
  POPDC2 (104400682): popeye domain-containing protein 2 isoform X1 [K26206]
  POPDC3 (104413719): popeye domain-containing protein 3 [K26207]
  KCNK2 (104405155): potassium channel subfamily K member 2 [K04913]
  104409789: cAMP-dependent protein kinase catalytic subunit beta [K04345; EC 2.7.11.11]
  104409512: sodium/potassium-transporting ATPase subunit alpha-1 [K01539; EC 7.2.2.13]
  ATP1B1 (104410280): sodium/potassium-transporting ATPase subunit beta-1 [K01540]
  ATP1B4 (104412201): protein ATP1B4 [K01540]
  ATP1B3 (104412209): sodium/potassium-transporting ATPase subunit beta-3 [K01540]
  FXYD2 (104410416): sodium/potassium-transporting ATPase subunit gamma [K01538]
  SLC9A1 (104411303): sodium/hydrogen exchanger 1 [K05742]
  104412672: potassium voltage-gated channel subfamily KQT member 1-like [K04926]
  104413387: potassium voltage-gated channel subfamily KQT member 1-like [K04926]
  KCNE1 (104405684): potassium voltage-gated channel subfamily E member 1 [K04894]
  104404524: plasma membrane calcium-transporting ATPase 4-like isoform X1 [K05850; EC 7.2.2.10]
  104409805: LOW QUALITY PROTEIN: plasma membrane calcium-transporting ATPase 2-like [K05850; EC 7.2.2.10]
  104412090: plasma membrane calcium-transporting ATPase 1 [K05850; EC 7.2.2.10]
  104403526: sodium/calcium exchanger 1 isoform X1 [K05849]
  SLC8A1 (104406315): sodium/calcium exchanger 1 [K05849]
  SCN4B (104401841): sodium channel subunit beta-4 [K04848]
  104410749: LOW QUALITY PROTEIN: voltage-dependent L-type calcium channel subunit alpha-1C-like [K04850]
  CACNA1D (104405060): voltage-dependent L-type calcium channel subunit alpha-1D [K04851]
  CACNA1S (104413454): voltage-dependent L-type calcium channel subunit alpha-1S [K04857]
  CACNB2 (104411015): voltage-dependent L-type calcium channel subunit beta-2 isoform X1 [K04863]
  104413858: voltage-dependent L-type calcium channel subunit beta-4 [K04865]
  CACNA2D1 (104402726): voltage-dependent calcium channel subunit alpha-2/delta-1 [K04858]
  CACNA2D4 (104406140): voltage-dependent calcium channel subunit alpha-2/delta-4 [K04861]
  CACNG1 (104407115): voltage-dependent calcium channel gamma-1 subunit [K04866]
  104411483: voltage-dependent calcium channel gamma-2 subunit [K04867]
  104413238: LOW QUALITY PROTEIN: voltage-dependent calcium channel gamma-3 subunit-like [K04868]
  CACNG4 (104401514): LOW QUALITY PROTEIN: voltage-dependent calcium channel gamma-4 subunit [K04869]
  CACNG5 (104399489): voltage-dependent calcium channel gamma-5 subunit [K04870]
  104401120: calmodulin-A [K02183]
  CALML4 (104401906): calmodulin-like protein 4 [K02183]
  104403064: LOW QUALITY PROTEIN: calmodulin-A-like [K02183]
  104412744: calmodulin, striated muscle-like [K02183]
  104402169: calcium/calmodulin-dependent protein kinase type II subunit alpha [K04515; EC 2.7.11.17]
  CAMK2D (104403481): calcium/calmodulin-dependent protein kinase type II subunit delta [K04515; EC 2.7.11.17]
  104412815: calcium/calmodulin-dependent protein kinase type II subunit gamma-like [K04515; EC 2.7.11.17]
  104400446: serine/threonine-protein phosphatase 2A catalytic subunit beta isoform [K04382; EC 3.1.3.16]
  104400981: serine/threonine-protein phosphatase 2A catalytic subunit alpha isoform-like [K04382; EC 3.1.3.16]
  PPP2R2A (104403342): serine/threonine-protein phosphatase 2A 55 kDa regulatory subunit B alpha isoform [K04354]
  104404284: serine/threonine-protein phosphatase 2A 55 kDa regulatory subunit B beta isoform-like [K04354]
  PPP2R2D (104413598): serine/threonine-protein phosphatase 2A 55 kDa regulatory subunit B delta isoform [K04354]
  PPP2R2C (104413713): protein phosphatase 2, regulatory subunit B, gamma [K04354]
  PPP2R3C (104402498): serine/threonine-protein phosphatase 2A regulatory subunit B'' subunit gamma [K11583]
  PPP2R3B (104403073): serine/threonine-protein phosphatase 2A regulatory subunit B'' subunit beta isoform X1 [K11583]
  104410151: serine/threonine-protein phosphatase 2A regulatory subunit B'' subunit alpha-like [K11583]
  104400170: serine/threonine-protein phosphatase 2A 56 kDa regulatory subunit gamma isoform-like [K11584]
  PPP2R5A (104401786): serine/threonine-protein phosphatase 2A 56 kDa regulatory subunit alpha isoform [K11584]
  PPP2R5E (104403421): serine/threonine-protein phosphatase 2A 56 kDa regulatory subunit epsilon isoform [K11584]
  PPP2R5D (104408235): serine/threonine-protein phosphatase 2A 56 kDa regulatory subunit delta isoform [K11584]
  104400687: LOW QUALITY PROTEIN: serine/threonine-protein phosphatase PP1-gamma catalytic subunit-like [K06269; EC 3.1.3.16]
  104400689: serine/threonine-protein phosphatase PP1-alpha catalytic subunit [K06269; EC 3.1.3.16]
  PPP1CB (104411482): serine/threonine-protein phosphatase PP1-beta catalytic subunit [K06269; EC 3.1.3.16]
  TNNC1 (104413267): troponin C, slow skeletal and cardiac muscles [K05865]
  TNNT2 (104402221): LOW QUALITY PROTEIN: troponin T, cardiac muscle [K12045]
  104410672: tropomyosin alpha-3 chain [K10373]
  104403220: tropomyosin alpha-4 chain-like [K10374]
  104402150: tropomyosin alpha-3 chain isoform X1 [K09290]
  104407718: tropomyosin alpha-1 chain-like [K10375]
  ACTA1 (104404810): LOW QUALITY PROTEIN: actin, alpha skeletal muscle [K12314]
  104406869: actin, alpha cardiac muscle 1 [K12314]
  104402814: LOW QUALITY PROTEIN: myosin-6-like [K17751]
  MYL2 (104410426): myosin regulatory light chain 2, ventricular/cardiac muscle isoform [K10351]
  MYL3 (104399542): myosin light chain 3 [K12749]
  MYL4 (104408975): myosin light chain 4 [K12750]
  PLN (104401378): cardiac phospholamban [K05852]
  ATP2A2 (104409560): sarcoplasmic/endoplasmic reticulum calcium ATPase 2 [K05853; EC 7.2.2.10]
  104409969: sarcoplasmic/endoplasmic reticulum calcium ATPase 3 [K05853; EC 7.2.2.10]
  AGT (104404820): angiotensinogen [K09821]
  AGTR1 (104401211): type-1 angiotensin II receptor [K04166]
  AGTR2 (104410708): type-2 angiotensin II receptor [K04167]
  ADRA1A (104407244): alpha-1A adrenergic receptor [K04135]
  ADRA1B (104401001): alpha-1B adrenergic receptor [K04136]
  ADRA1D (104406735): LOW QUALITY PROTEIN: alpha-1D adrenergic receptor [K04137]
  GNAQ (104402875): guanine nucleotide-binding protein G(q) subunit alpha [K04634]
  PLCB4 (104407434): 1-phosphatidylinositol 4,5-bisphosphate phosphodiesterase beta-4 isoform X1 [K05858; EC 3.1.4.11]
  PLCB2 (104407607): 1-phosphatidylinositol 4,5-bisphosphate phosphodiesterase beta-2 [K05858; EC 3.1.4.11]
  104408755: LOW QUALITY PROTEIN: 1-phosphatidylinositol 4,5-bisphosphate phosphodiesterase beta-1-like [K05858; EC 3.1.4.11]
  104408442: protein kinase C alpha type [K02677; EC 2.7.11.13]
  104408030: LOW QUALITY PROTEIN: mitogen-activated protein kinase 1-like [K04371; EC 2.7.11.24]
  RPS6KA5 (104399835): ribosomal protein S6 kinase alpha-5 [K04445; EC 2.7.11.1]
  CREB1 (104404272): cyclic AMP-responsive element-binding protein 1 isoform X1 [K05870]
  ATF2 (104400645): cyclic AMP-dependent transcription factor ATF-2 isoform X1 [K04450]
  ATF4 (104404031): cyclic AMP-dependent transcription factor ATF-4 [K04374]
  CREB3L1 (104401736): cyclic AMP-responsive element-binding protein 3-like protein 1 [K09048]
  CREB3L2 (104403314): cyclic AMP-responsive element-binding protein 3-like protein 2 [K09048]
  104407928: LOW QUALITY PROTEIN: cyclic AMP-responsive element-binding protein 3-like protein 3 [K09048]
  104413796: LOW QUALITY PROTEIN: cyclic AMP-responsive element-binding protein 3-like protein 4 [K09048]
  CREB5 (104413376): cyclic AMP-responsive element-binding protein 5 [K09047]
  CREM (104401189): cAMP-responsive element modulator isoform X1 [K09052]
  BCL2 (104401803): apoptosis regulator Bcl-2 [K02161]
  RAPGEF4 (104401272): rap guanine nucleotide exchange factor 4 [K04351]
  104400700: mitogen-activated protein kinase 11-like [K04441; EC 2.7.11.24]
  104411368: mitogen-activated protein kinase 13-like [K04441; EC 2.7.11.24]
  MAPK14 (104411369): mitogen-activated protein kinase 14 [K04441; EC 2.7.11.24]
  104411495: LOW QUALITY PROTEIN: mitogen-activated protein kinase 12-like [K04441; EC 2.7.11.24]
  GNAI2 (104409663): guanine nucleotide-binding protein G(i) subunit alpha-2 [K04630]
  104411629: guanine nucleotide-binding protein G(k) subunit alpha-like [K04630]
  GNAI1 (104412669): guanine nucleotide-binding protein G(i) subunit alpha-1 [K04630]
  PIK3CG (104413335): phosphatidylinositol 4,5-bisphosphate 3-kinase catalytic subunit gamma isoform [K21289; EC 2.7.1.153]
  PIK3R6 (104409386): LOW QUALITY PROTEIN: phosphoinositide 3-kinase regulatory subunit 6 [K21290]
  PIK3R5 (104411721): LOW QUALITY PROTEIN: phosphoinositide 3-kinase regulatory subunit 5 [K21290]
  104404908: LOW QUALITY PROTEIN: RAC-beta serine/threonine-protein kinase-like [K04456; EC 2.7.11.1]
  104405182: RAC-alpha serine/threonine-protein kinase [K04456; EC 2.7.11.1]
  104408229: RAC-gamma serine/threonine-protein kinase-like [K04456; EC 2.7.11.1]
